Tropane, piperidine and pyridine alkaloid biosynthesis in Branchiostoma floridae
Subsystem of Path2Models BMID000000140258, a genome-scale metabolic model of Branchiostoma floridae. It holds 3 reactions and 4 genes.
The model assigns no subsystems; reactions are grouped by the KEGG pathway of their KEGG reaction, so a group may be only a fragment of its pathway. Arrows are two-way because the pipeline did not curate directions.

reaction | equation | compartment | EC | gene rule | PMID
L-Phenylalanine:2-oxoglutarate aminotransferase | 2-oxoglutarate + L-phenylalanine <-> keto-phenylpyruvate + L-glutamate | intracellular | 2.6.1.1, 2.6.1.24, 2.6.1.42, 2.6.1.5, 2.6.1.57, 2.6.1.58, 2.6.1.60, 2.6.1.7, 2.6.1.9 | BRAFLDRAFT_275580 or BRAFLDRAFT_110226 or BRAFLDRAFT_124686 | -
L-phenylalanine:pyruvate aminotransferase | pyruvate + L-phenylalanine <-> keto-phenylpyruvate + L-alanine zwitterion | intracellular | 2.6.1.58 | BRAFLDRAFT_110226 or BRAFLDRAFT_124686 or BRAFLDRAFT_275580 | -
R08414 | L-1-piperideine-6-carboxylate <-> L-pipecolate | intracellular | - | BRAFLDRAFT_114735 | -

Genes: BRAFLDRAFT_275580, BRAFLDRAFT_110226, BRAFLDRAFT_124686, BRAFLDRAFT_114735